N(7)-methylguanine-tRNA biosynthesis in Duganella fentianensis

Class: tRNA modification. Proteins placed by automatic annotation (unreviewed entries).

Member: tRNA (guanine(46)-N(7))-methyltransferase (EC 2.1.1.33). Genes: trmB (GTP23_00720, A0A845HVA4)
  guanosine(46) in tRNA + S-adenosyl-L-methionine = N(7)-methylguanosine(46) in tRNA + S-adenosyl-L-homocysteine [RHEA:42708]
